# Protein homeostasis > ubiquitin-proteasome system > ubiquitin-fold protein conjugation > ubiquitin conjugation (ubiquitylation) > ubiquitin-ligase E3 activities > RING-domain E3 ligase activities > RING-v-class E3 ligase

Organism: Quercus lobata
Source: MapMan bin assignment (PLAZA 5.0)

Genes assigned to this bin (8):
LOC115963918, LOC115975740, QL01p022338, LOC115982804, LOC115995397, PIT1, LOC115953934, LOC115974104

Identifier: 19.2.2.1.4.3.4
Parent bin: Protein homeostasis > ubiquitin-proteasome system > ubiquitin-fold protein conjugation > ubiquitin conjugation (ubiquitylation) > ubiquitin-ligase E3 activities > RING-domain E3 ligase activities
